L-proline degradation into L-glutamate in Velazquezella soli

Class: Amino-acid degradation. Proteins placed by automatic annotation (unreviewed entries).

Sub-pathway: L-glutamate from L-proline
Step 2 of 2: L-glutamate gamma-semialdehyde dehydrogenase (EC 1.2.1.88); proline dehydrogenase (EC 1.5.5.2). Genes: F4695_003224 (A0A7X0MU14)
  L-glutamate 5-semialdehyde + NAD(+) + H2O = L-glutamate + NADH + 2 H(+) [RHEA:30235]
  L-proline + a quinone = (S)-1-pyrroline-5-carboxylate + a quinol + H(+) [RHEA:23784]
